EMBL GEMs Listeria aquatica FSL S10 1188: Citric Acid Cycle
Organism: Listeria aquatica FSL S10 1188
3 reactions and 3 genes.
The model file names no subsystems; reactions are grouped by the subsystem or pathway that their identifiers have in BiGG, VMH, KEGG or MetaCyc, so a group may be only a fragment of its pathway.

- Citrate ⇌ Isocitrate in the cytosol. Aconitase (EC 4.2.1.3), encoded by WP_036073487.1.
- Fumarate + H2O ⇌ L-Malate in the cytosol. Fumarase (EC 4.2.1.2), encoded by WP_036071180.1.
- L-Malate + NAD+ ⇌ H+ + NADH + Oxaloacetate in the cytosol. Malate dehydrogenase (EC 1.1.1.37), encoded by WP_036074169.1.

Genes: WP_036073487.1, WP_036071180.1, WP_036074169.1